Organism: Drosophila melanogaster. Proteins placed by automatic annotation (unreviewed entries).

Sub-pathway: L-glutamate 5-semialdehyde from L-glutamate
Step 2 of 2: glutamate-5-semialdehyde dehydrogenase (EC 1.2.1.41); glutamate 5-kinase (EC 2.7.2.11). Genes: P5CS (CG7470, Q9VNW6)
  L-glutamate 5-semialdehyde + phosphate + NADP(+) = L-glutamyl 5-phosphate + NADPH + H(+) [RHEA:19541]
  L-glutamate + ATP = L-glutamyl 5-phosphate + ADP [RHEA:14877]

Sub-pathway: L-proline from L-glutamate 5-semialdehyde
Step 1 of 1: pyrroline-5-carboxylate reductase (EC 1.5.1.2). Genes: P5cr-2 (CG5840, Q9VEJ3)
  L-proline + NAD(+) = (S)-1-pyrroline-5-carboxylate + NADH + 2 H(+) [RHEA:14105]
  L-proline + NADP(+) = (S)-1-pyrroline-5-carboxylate + NADPH + 2 H(+) [RHEA:14109]
Step 1 of 1: pyrroline-5-carboxylate reductase (EC 1.5.1.2). Genes: P5cr (CG6009, O96643), P5cr (Q6NP47), P5cr-2 (CG5840, A0A0B4KGC5)
  L-proline + NADP(+) = (S)-1-pyrroline-5-carboxylate + NADPH + 2 H(+) [RHEA:14109]
  L-proline + NAD(+) = (S)-1-pyrroline-5-carboxylate + NADH + 2 H(+) [RHEA:14105]

Not placed at a step:
Other members. Genes: CG5840 (Q6NR48), CG7470 (Q7K1F1), P5cr-2 (CG5840, Q8IN96)

Pathway: L-proline biosynthesis (amino-acid biosynthesis) in Drosophila melanogaster.
